Biosynthesis of type II polyketide backbone - Streptomyces chengbuensis
KEGG pathway sche01056
Organism: Streptomyces chengbuensis (Prokaryotes > Bacteria > Actinomycetota > Streptomyces)
Projected from a reference pathway through KEGG orthologs, so not all of it need apply to this organism.
Class: Metabolism > Metabolism of terpenoids and polyketides

Reactions:
  Malonyl-CoA => 3,5,7,9,11,13,15-Heptaoxo-hexadecanoyl-[acp]. 8 Malonyl-CoA + Acyl-carrier protein <=> 3,5,7,9,11,13,15-Heptaoxo-hexadecanoyl-[acp] + 8 CO2 + 8 CoA (R09258, EC 2.3.1.-). Catalysed by minimal PKS ketosynthase (KS/KS alpha): QRN89_14895; minimal PKS chain-length factor (CLF/KS beta): QRN89_14890; minimal PKS acyl carrier protein: QRN89_14885.
  3,5,7,9,11,13,15-Heptaoxo-hexadecanoyl-[acp] <=> 7,9,12-Octaketide intermediate 1 (R09259). Catalysed by minimal PKS ketosynthase (KS/KS alpha): QRN89_14895; minimal PKS chain-length factor (CLF/KS beta): QRN89_14890; minimal PKS acyl carrier protein: QRN89_14885.
  7,9,12-Octaketide intermediate 1 => 7,9,12-Octaketide intermediate 2. 7,9,12-Octaketide intermediate 1 + NADPH + H+ <=> 7,9,12-Octaketide intermediate 2 + NADP+ (R09262, EC 1.1.1.-). Catalysed by ketoreductase: fabG (QRN89_14860).
  Malonamoyl-[acyl-carrier protein] + Malonyl-CoA => 18-Carbamoyl-3,5,7,9,11,13,15,17-octaoxooctadecanoyl-[acp]. Malonamoyl-[acyl-carrier protein] + 8 Malonyl-CoA <=> 18-Carbamoyl-3,5,7,9,11,13,15,17-octaoxooctadecanoyl-[acp] + 8 CO2 + 8 CoA (R11516, EC 2.3.1.260). Catalysed by minimal PKS ketosynthase (KS/KS alpha): QRN89_14895; minimal PKS chain-length factor (CLF/KS beta): QRN89_14890; minimal PKS acyl carrier protein: QRN89_14885.
  18-Carbamoyl-3,5,7,9,11,13,15,17-octaoxooctadecanoyl-[acp] => C-9 Reduced nonaketamide. 18-Carbamoyl-3,5,7,9,11,13,15,17-octaoxooctadecanoyl-[acp] + NADPH + H+ <=> C-9 Reduced nonaketamide + NADP+ (R06642, EC 1.1.1.-). Catalysed by ketoreductase: fabG.
  Malonyl-CoA => 3,5,7,9,11,13,15,17,19-Nonaoxo-eicosanoyl-[acp]. 10 Malonyl-CoA + Acyl-carrier protein <=> 3,5,7,9,11,13,15,17,19-Nonaoxo-eicosanoyl-[acp] + 10 CO2 + 10 CoA (R06643, EC 2.3.1.235, 2.3.1.-). Catalysed by minimal PKS ketosynthase (KS/KS alpha): QRN89_14895; minimal PKS chain-length factor (CLF/KS beta): QRN89_14890; minimal PKS acyl carrier protein: QRN89_14885.
  7,9,12-Decaketide intermediate 1 => 7,9,12-Decaketide intermediate 2. 7,9,12-Decaketide intermediate 1 + NADPH + H+ <=> 7,9,12-Decaketide intermediate 2 + NADP+ (R09263, EC 1.1.1.-). Catalysed by ketoreductase: fabG.
  3,5,7,9,11,13,15,17,19-Nonaoxo-eicosanoyl-[acp] => 7,12-Decaketide intermediate 1. 3,5,7,9,11,13,15,17,19-Nonaoxo-eicosanoyl-[acp] <=> 7,12-Decaketide intermediate 1 + H2O (R09268, EC 4.2.1.-). Catalysed by C7-C12 aromatase (ARO/CYC): QRN89_14750, QRN89_14755.
  Acetyl-CoA + Malonyl-CoA => 3,5,7,9,11,13,15-Heptaoxo-hexadecanoyl-[acp]. Acetyl-CoA + 7 Malonyl-CoA + Acyl-carrier protein <=> 3,5,7,9,11,13,15-Heptaoxo-hexadecanoyl-[acp] + 7 CO2 + 7 CoA (R06635, EC 2.3.1.-). Catalysed by minimal PKS ketosynthase (KS/KS alpha): QRN89_14895; minimal PKS chain-length factor (CLF/KS beta): QRN89_14890; minimal PKS acyl carrier protein: QRN89_14885.
  Butanoyl-CoA + Malonyl-CoA => 3,5,7,9,11,13,15-Heptaoxo-octadecanoyl-[acp]. Butanoyl-CoA + 7 Malonyl-CoA + Acyl-carrier protein <=> 3,5,7,9,11,13,15-Heptaoxo-octadecanoyl-[acp] + 7 CO2 + 7 CoA (R06637, EC 2.3.1.-). Catalysed by minimal PKS ketosynthase (KS/KS alpha): QRN89_14895; minimal PKS chain-length factor (CLF/KS beta): QRN89_14890; minimal PKS acyl carrier protein: QRN89_14885.
  Malonyl-CoA + Propanoyl-CoA => 3,5,7,9,11,13,15,17,19-Nonaoxo-henicosanoyl-[acp]. Propanoyl-CoA + 9 Malonyl-CoA + Acyl-carrier protein <=> 3,5,7,9,11,13,15,17,19-Nonaoxo-henicosanoyl-[acp] + 9 CO2 + 9 CoA (R06644, EC 2.3.1.-). Catalysed by minimal PKS ketosynthase (KS/KS alpha): QRN89_14895; minimal PKS chain-length factor (CLF/KS beta): QRN89_14890; minimal PKS acyl carrier protein: QRN89_14885.
  Links 7,9,12-Decaketide intermediate 4 and 7,9,12-Decaketide intermediate 5. 7,9,12-Decaketide intermediate 4 + NADPH + H+ <=> 7,9,12-Decaketide intermediate 5 + NADP+ (R09264, EC 1.1.1.-). Catalysed by ketoreductase: fabG.
  Butanoyl-CoA + Malonyl-CoA => 3,5,7,9,11,13,15,17,19-Nonaoxo-docosanoyl-[acp]. Butanoyl-CoA + 9 Malonyl-CoA + Acyl-carrier protein <=> 3,5,7,9,11,13,15,17,19-Nonaoxo-docosanoyl-[acp] + 9 CO2 + 9 CoA (R06645, EC 2.3.1.-). Catalysed by minimal PKS ketosynthase (KS/KS alpha): QRN89_14895; minimal PKS chain-length factor (CLF/KS beta): QRN89_14890; minimal PKS acyl carrier protein: QRN89_14885.

Modules complete in this genome:
  Type II polyketide backbone biosynthesis, acyl-CoA + malonyl-CoA => polyketide (M00778)
